Organism: Aspergillus cristatus. Proteins placed by automatic annotation (unreviewed entries).

Member: molybdopterin molybdotransferase (EC 2.10.1.1); molybdopterin adenylyltransferase (EC 2.7.7.75). Genes: SI65_08868 (A0A1E3B3Y9), SI65_04641 (A0A1E3BGZ0)
  adenylyl-molybdopterin + molybdate = Mo-molybdopterin + AMP + H(+) [RHEA:35047]
  molybdopterin + ATP + H(+) = adenylyl-molybdopterin + diphosphate [RHEA:31331]
Member: molybdopterin-synthase adenylyltransferase (EC 2.7.7.80); molybdopterin synthase sulfurtransferase (EC 2.8.1.11). Genes: uba4 (SI65_06599, A0A1E3BAK7)
  [molybdopterin-synthase sulfur-carrier protein]-C-terminal Gly-Gly + ATP + H(+) = [molybdopterin-synthase sulfur-carrier protein]-C-terminal Gly-Gly-AMP + diphosphate [RHEA:43616]
  [molybdopterin-synthase sulfur-carrier protein]-C-terminal Gly-Gly-AMP + S-sulfanyl-L-cysteinyl-[cysteine desulfurase] + AH2 = [molybdopterin-synthase sulfur-carrier protein]-C-terminal-Gly-aminoethanethioate + L-cysteinyl-[cysteine desulfurase] + A + AMP + 2 H(+) [RHEA:48612]
Member: cyclic pyranopterin monophosphate synthase (EC 4.6.1.17); GTP 3',8-cyclase (EC 4.1.99.22). Genes: SI65_08256 (A0A1E3B5M8)
  (8S)-3',8-cyclo-7,8-dihydroguanosine 5'-triphosphate = cyclic pyranopterin phosphate + diphosphate [RHEA:49580]
  GTP + AH2 + S-adenosyl-L-methionine = (8S)-3',8-cyclo-7,8-dihydroguanosine 5'-triphosphate + 5'-deoxyadenosine + L-methionine + A + H(+) [RHEA:49576]

Pathway: molybdopterin biosynthesis (cofactor biosynthesis) in Aspergillus cristatus.
